# Coenzyme metabolism > prenylquinone biosynthesis

Organism: Allium sativum
Source: MapMan bin assignment (PLAZA 5.0)

Coenzyme metabolism > prenylquinone biosynthesis > 4-hydroxybenzoate biosynthesis (6):
Asa7G01021, Asa8G04939, Asa8G04972, Asa8G04789, Asa3G01934, Asa8G00077

Coenzyme metabolism > prenylquinone biosynthesis > solanesyl diphosphate synthase activities (5):
Asa6G05882, Asa4G04017, Asa8G01709, Asa5G05075, Asa2G04216

Coenzyme metabolism > prenylquinone biosynthesis > ubiquinone biosynthesis (4):
- Asa0G02624
- Asa6G02868
- Asa4G01893
- Asa2G02691

Coenzyme metabolism > prenylquinone biosynthesis > plastoquinone biosynthesis (4):
- Asa7G04039
- Asa7G04038
- Asa4G04691
- Asa2G00377

Coenzyme metabolism > prenylquinone biosynthesis > accessory protein activities (3):
Asa1G02034, Asa2G00570, Asa3G00912

Identifier: 7.8
Parent bin: Coenzyme metabolism
Child terms with annotated genes: Coenzyme metabolism > prenylquinone biosynthesis > 4-hydroxybenzoate biosynthesis (6); Coenzyme metabolism > prenylquinone biosynthesis > solanesyl diphosphate synthase activities (5); Coenzyme metabolism > prenylquinone biosynthesis > ubiquinone biosynthesis (4); Coenzyme metabolism > prenylquinone biosynthesis > plastoquinone biosynthesis (4); Coenzyme metabolism > prenylquinone biosynthesis > accessory protein activities (3)
